Pathway: Pyruvate metabolism - Micromonospora terminaliae
KEGG pathway mtem00620
Organism: Micromonospora terminaliae (Prokaryotes > Bacteria > Actinomycetota > Micromonospora)
Genes are placed on KEGG's reference pathway by orthology. The organism may not use every step.
Class: Metabolism > Carbohydrate metabolism

Pyruvate oxidation, pyruvate => acetyl-CoA (module M00307, complete in this genome)
(1) Pyruvate + Thiamin diphosphate => 2-(alpha-Hydroxyethyl)thiamine diphosphate. Pyruvate + Thiamin diphosphate <=> 2-(alpha-Hydroxyethyl)thiamine diphosphate + CO2 (R00014, EC 1.2.4.1). Catalysed by pyruvate dehydrogenase E1 component: GCE86_00540, aceE (GCE86_17970).
(2) 2-(alpha-Hydroxyethyl)thiamine diphosphate + Enzyme N6-(lipoyl)lysine <=> [Dihydrolipoyllysine-residue acetyltransferase] S-acetyldihydrolipoyllysine + Thiamin diphosphate (R03270, EC 1.2.4.1). Catalysed by pyruvate dehydrogenase E1 component: GCE86_00540, aceE.
(3) [Dihydrolipoyllysine-residue acetyltransferase] S-acetyldihydrolipoyllysine <=> Acetyl-CoA + Enzyme N6-(dihydrolipoyl)lysine. Acetyl-CoA + Enzyme N6-(dihydrolipoyl)lysine <=> CoA + [Dihydrolipoyllysine-residue acetyltransferase] S-acetyldihydrolipoyllysine (R02569, EC 2.3.1.12). Catalysed by pyruvate dehydrogenase E2 component (dihydrolipoyllysine-residue acetyltransferase): sucB (GCE86_17325).
  Alternative to steps 1-3: Pyruvate => Acetyl-CoA. Pyruvate + CoA + NAD+ <=> Acetyl-CoA + CO2 + NADH + H+ (R00209, EC 1.2.1.104). Catalysed by pyruvate dehydrogenase E1 component: GCE86_00540, aceE; dihydrolipoyl dehydrogenase: lpdA (GCE86_17320); pyruvate dehydrogenase E2 component (dihydrolipoyllysine-residue acetyltransferase): sucB. Alternatively: 2 Reduced ferredoxin + Acetyl-CoA + CO2 + 2 H+ <=> 2 Oxidized ferredoxin + Pyruvate + CoA (R01196, EC 1.2.7.11). Catalysed by 2-oxoglutarate/2-oxoacid ferredoxin oxidoreductase subunit alpha: GCE86_28725; 2-oxoglutarate/2-oxoacid ferredoxin oxidoreductase subunit beta: GCE86_28720.
(4) Enzyme N6-(dihydrolipoyl)lysine <=> Enzyme N6-(lipoyl)lysine. Enzyme N6-(dihydrolipoyl)lysine + NAD+ <=> Enzyme N6-(lipoyl)lysine + NADH + H+ (R07618, EC 1.8.1.4). Catalysed by dihydrolipoyl dehydrogenase: lpdA.

Phosphate acetyltransferase-acetate kinase pathway, acetyl-CoA => acetate (module M00579, complete in this genome)
(1) Acetyl-CoA <=> Acetyl phosphate. Acetyl-CoA + Orthophosphate <=> CoA + Acetyl phosphate (R00230, EC 2.3.1.8). Catalysed by phosphate acetyltransferase: GCE86_20750.
(2) Acetyl phosphate <=> Acetate. ATP + Acetate <=> ADP + Acetyl phosphate (R00315, EC 2.7.2.1). Catalysed by acetate kinase: GCE86_20755.

CAM (Crassulacean acid metabolism), dark (module M00168, complete in this genome)
(1) Phosphoenolpyruvate + CO2 => Oxaloacetate. Orthophosphate + Oxaloacetate <=> H2O + Phosphoenolpyruvate + CO2 (R00345, EC 4.1.1.31). Catalysed by phosphoenolpyruvate carboxylase: GCE86_29875.
(2) Oxaloacetate <=> (S)-Malate. (S)-Malate + NAD+ <=> Oxaloacetate + NADH + H+ (R00342, EC 1.1.1.37). Catalysed by malate dehydrogenase: mdh (GCE86_21470).

Further reactions
  Pyruvate <=> Phosphoenolpyruvate. ATP + Pyruvate + Orthophosphate <=> AMP + Phosphoenolpyruvate + Diphosphate (R00206, EC 2.7.9.1). Catalysed by pyruvate, orthophosphate dikinase: ppdK (GCE86_18660).
  Pyruvate <=> Phosphoenolpyruvate. ATP + Pyruvate + H2O <=> AMP + Phosphoenolpyruvate + Orthophosphate (R00199, EC 2.7.9.2). Catalysed by pyruvate, water dikinase: GCE86_07895.
  Phosphoenolpyruvate => Pyruvate. ATP + Pyruvate <=> ADP + Phosphoenolpyruvate (R00200, EC 2.7.1.40). Catalysed by pyruvate kinase: pyk (GCE86_16335).
  Acetate <=> Acetyl adenylate. ATP + Acetate <=> Diphosphate + Acetyl adenylate (R00316, EC 6.2.1.1). Catalysed by acetyl-CoA synthetase: acs (GCE86_27580).
  Acetyl adenylate <=> Acetyl-CoA. Acetyl adenylate + CoA <=> AMP + Acetyl-CoA (R00236, EC 6.2.1.1). Catalysed by acetyl-CoA synthetase: acs.
  Acetyl-CoA => Acetoacetyl-CoA. 2 Acetyl-CoA <=> CoA + Acetoacetyl-CoA (R00238, EC 2.3.1.9). Catalysed by acetyl-CoA C-acetyltransferase: GCE86_20110, GCE86_26565, GCE86_30060.
  Acetyl-CoA => (S)-Malate. (S)-Malate + CoA <=> Acetyl-CoA + H2O + Glyoxylate (R00472, EC 2.3.3.9). Catalysed by malate synthase: GCE86_10060.
  (S)-Malate <=> Pyruvate. (S)-Malate + NAD+ <=> Pyruvate + CO2 + NADH + H+ (R00214, EC 1.1.1.38). Catalysed by malate dehydrogenase (oxaloacetate-decarboxylating): GCE86_01945, GCE86_20780.
  Pyruvate => Acetate. Pyruvate + Ubiquinone + H2O <=> Acetate + Ubiquinol + CO2 (R03145, EC 1.2.5.1). Catalysed by pyruvate dehydrogenase (quinone): GCE86_06540, GCE86_15475.
  Acetyl-CoA => Malonyl-CoA. ATP + Acetyl-CoA + HCO3- <=> ADP + Orthophosphate + Malonyl-CoA (R00742, EC 6.4.1.2). Catalysed by acetyl-CoA carboxylase, biotin carboxylase subunit: GCE86_13475, GCE86_25835; acetyl-CoA carboxylase biotin carboxyl carrier protein: accB (GCE86_13480), GCE86_20875; acetyl-CoA/propionyl-CoA/long-chain acyl-CoA carboxylase, biotin carboxylase, biotin carboxyl carrier protein: GCE86_29625.
  Acetyl-CoA => alpha-Isopropylmalate. alpha-Isopropylmalate + CoA <=> Acetyl-CoA + 3-Methyl-2-oxobutanoic acid + H2O (R01213, EC 2.3.3.13). Catalysed by 2-isopropylmalate synthase: GCE86_00675, leuA (GCE86_24405).
  (R)-Lactate => Pyruvate. (R)-Lactate + Acceptor <=> Pyruvate + Reduced acceptor (R00297, EC 1.1.99.6). Catalysed by D-lactate dehydrogenase: GCE86_12515.
  Phosphoenolpyruvate => Pyruvate. Nucleoside triphosphate + Pyruvate <=> NDP + Phosphoenolpyruvate (R02320, EC 2.7.1.40). Catalysed by pyruvate kinase: pyk.
  Oxaloacetate <=> Phosphoenolpyruvate. GTP + Oxaloacetate <=> GDP + Phosphoenolpyruvate + CO2 (R00431, EC 4.1.1.32). Catalysed by phosphoenolpyruvate carboxykinase (GTP): GCE86_29745.
  Oxaloacetate <=> Phosphoenolpyruvate. ITP + Oxaloacetate <=> IDP + Phosphoenolpyruvate + CO2 (R00726, EC 4.1.1.32). Catalysed by phosphoenolpyruvate carboxykinase (GTP): GCE86_29745.
  (S)-Malate <=> Fumarate. (S)-Malate <=> Fumarate + H2O (R01082, EC 4.2.1.2). Catalysed by fumarate hydratase, class I: GCE86_23700; fumarate hydratase, class II: GCE86_23690.
  (S)-Lactate => Acetate. (S)-Lactate + Oxygen <=> Acetate + CO2 + H2O (R00319, EC 1.13.12.4). Catalysed by lactate 2-monooxygenase: GCE86_14420.
  Acetaldehyde <=> Acetyl-CoA. Acetaldehyde + CoA + NAD+ <=> Acetyl-CoA + NADH + H+ (R00228, EC 1.2.1.10). Catalysed by acetaldehyde dehydrogenase: GCE86_19390.
  Acetaldehyde <=> Acetate. Acetaldehyde + NAD+ + H2O <=> Acetate + NADH + H+ (R00710, EC 1.2.1.3). Catalysed by aldehyde dehydrogenase (NAD+): GCE86_04835, GCE86_29510.
  Acetaldehyde <=> Acetate. Acetaldehyde + NADP+ + H2O <=> Acetate + NADPH + H+ (R00711, EC 1.2.1.-). Catalysed by aldehyde dehydrogenase: GCE86_30385.
  Ethanol <=> Acetaldehyde. Ethanol + NAD+ <=> Acetaldehyde + NADH + H+ (R00754, EC 1.1.1.1). Catalysed by S-(hydroxymethyl)glutathione dehydrogenase / alcohol dehydrogenase: GCE86_04840; alcohol dehydrogenase, propanol-preferring: GCE86_03510, GCE86_11525.
  (R)-S-Lactoylglutathione => (R)-Lactate. (R)-S-Lactoylglutathione + H2O <=> Glutathione + (R)-Lactate (R01736, EC 3.1.2.6). Catalysed by hydroxyacylglutathione hydrolase: GCE86_04950.

Compounds on the reference map, across all species
Pyruvate; Acetyl-CoA; Acetate; Oxaloacetate; Succinate; Formate; Thiamin diphosphate; Phosphoenolpyruvate; Malonyl-CoA; Acetaldehyde; Fumarate; (S)-Malate; (S)-Lactate; Acetyl phosphate; (R)-Lactate; Acetoacetyl-CoA; (S)-Lactaldehyde; Ethanol; Methylglyoxal; (R)-Lactaldehyde; (R)-2-Hydroxybutane-1,2,4-tricarboxylate; (R)-2-Ethylmalate; alpha-Isopropylmalate; Acetylenedicarboxylate; (R)-S-Lactoylglutathione; 2-Hydroxyethylenedicarboxylate; 2-(alpha-Hydroxyethyl)thiamine diphosphate; Acetyl adenylate; 2-Propylmalate; Enzyme N6-(lipoyl)lysine; Enzyme N6-(dihydrolipoyl)lysine; [Dihydrolipoyllysine-residue acetyltransferase] S-acetyldihydrolipoyllysine

Modules complete in this genome
  Phosphate acetyltransferase-acetate kinase pathway, acetyl-CoA => acetate (M00579)
  CAM (Crassulacean acid metabolism), dark (M00168)
  Pyruvate oxidation, pyruvate => acetyl-CoA (M00307)

Related pathways
  Glycolysis / Gluconeogenesis; Citrate cycle (TCA cycle); Fatty acid biosynthesis; Alanine, aspartate and glutamate metabolism; Glycine, serine and threonine metabolism; Valine, leucine and isoleucine biosynthesis; Lysine biosynthesis; Glyoxylate and dicarboxylate metabolism; Propanoate metabolism; Butanoate metabolism; Nicotinate and nicotinamide metabolism; Biosynthesis of enediyne antibiotics
